One subsystem of EMBL GEMs Caldanaerobacter subterraneus subsp tengcongensis MB4, a genome-scale metabolic model of Caldanaerobacter subterraneus subsp tengcongensis MB4: 3 reactions and 4 genes.
The model file names no subsystems; reactions are grouped by the subsystem or pathway that their identifiers have in BiGG, VMH, KEGG or MetaCyc, so a group may be only a fragment of its pathway.

reaction | equation | compartment | EC | gene rule | PMID
Calcium transport via ABC system | ATP [cytosol] + H2O [cytosol] + Calcium [extracellular space] => ADP [cytosol] + Calcium [cytosol] + H+ [cytosol] + Phosphate [cytosol] | several | 3.6.3.8 | WP_011024558.1 | -
Thioredoxin reductase (NADPH) | H+ + Nicotinamide adenine dinucleotide phosphate - reduced + Oxidized thioredoxin => Nicotinamide adenine dinucleotide phosphate + Reduced thioredoxin | cytosol | 1.8.1.9 | WP_009610631.1 or WP_009610743.1 or WP_011024746.1 | -
Thiosulfate Dehydrogenase Demethylmenaquinol 8  periplasm | 2-Demethylmenaquinol 8 [cytosol] + 2 H+ [periplasm] + Thiosulfate [periplasm] => 2-Demethylmenaquinone 8 [cytosol] + 2 H+ [cytosol] + Hydrogen sulfide [periplasm] + Sulfite [periplasm] | several | - | - | -

Subsystem: Oxidative Phosphorylation